Organism: Saccharomyces cerevisiae x Saccharomyces kudriavzevii VIN7. Proteins placed by automatic annotation (unreviewed entries).

Sub-pathway: dehydro-D-arabinono-1,4-lactone from D-arabinose
Step 2 of 2: D-arabinono-1,4-lactone oxidase (EC 1.1.3.37). Genes: VIN7_3583 (H0GLQ6), VIN7_8993 (H0GYY3)
  D-arabinono-1,4-lactone + O2 = dehydro-D-arabinono-1,4-lactone + H2O2 + H(+) [RHEA:23756]

Pathway: D-erythroascorbate biosynthesis (cofactor biosynthesis) in Saccharomyces cerevisiae x Saccharomyces kudriavzevii VIN7.
